DNA replication in Caenispirillum salinarum AK4

Class: Genetic information processing. Proteins placed by automatic annotation (unreviewed entries).

Member: ribonucleoside-diphosphate reductase (EC 1.17.4.1). Genes: C882_0562 (K9GTD7), C882_2956 (K9H2S6), C882_2957 (K9HNI3)
  a 2'-deoxyribonucleoside 5'-diphosphate + [thioredoxin]-disulfide + H2O = a ribonucleoside 5'-diphosphate + [thioredoxin]-dithiol [RHEA:23252]
